beta-Alanine metabolism - Streptomyces griseorubiginosus
KEGG pathway sge00410
Organism: Streptomyces griseorubiginosus (Prokaryotes > Bacteria > Actinomycetota > Streptomyces)
Derived from the reference map by orthology, which does not show that the pathway is active here.
Class: Metabolism > Metabolism of other amino acids

Reactions
- Propenoyl-CoA <=> 3-Hydroxypropionyl-CoA. 3-Hydroxypropionyl-CoA <=> Propenoyl-CoA + H2O (R03045, EC 4.2.1.17). Catalysed by enoyl-CoA hydratase: echA8_1 (DWG14_02685); 3-hydroxyacyl-CoA dehydrogenase / enoyl-CoA hydratase / 3-hydroxybutyryl-CoA epimerase: fadJ_1 (DWG14_01433).
- 3-Oxopropanoate => Acetyl-CoA. 3-Oxopropanoate + CoA + NAD+ <=> Acetyl-CoA + CO2 + NADH + H+ (R00705, EC 1.2.1.18, 1.2.1.27). Catalysed by malonate-semialdehyde dehydrogenase (acetylating) / methylmalonate-semialdehyde dehydrogenase: bauC (DWG14_05397).
- 3-Oxopropanoate => Acetyl-CoA. 3-Oxopropanoate + CoA + NADP+ <=> Acetyl-CoA + CO2 + NADPH + H+ (R00706, EC 1.2.1.18). Catalysed by malonate-semialdehyde dehydrogenase (acetylating) / methylmalonate-semialdehyde dehydrogenase: bauC.
- beta-Alanine <=> 3-Oxopropanoate. beta-Alanine + 2-Oxoglutarate <=> 3-Oxopropanoate + L-Glutamate (R00908, EC 2.6.1.19, 2.6.1.55). Catalysed by 4-aminobutyrate aminotransferase: davT_1 (DWG14_00517), davT_2 (DWG14_01775); 4-aminobutyrate aminotransferase / (S)-3-amino-2-methylpropionate transaminase / 5-aminovalerate transaminase: gabT (DWG14_02394); taurine---2-oxoglutarate transaminase: davT_3 (DWG14_03925).
- beta-Alanine => Pantothenate. ATP + (R)-Pantoate + beta-Alanine <=> AMP + Diphosphate + Pantothenate (R02473, EC 6.3.2.1). Catalysed by pantoate--beta-alanine ligase: panC (DWG14_03762).
- L-Aspartate => beta-Alanine. L-Aspartate <=> beta-Alanine + CO2 (R00489, EC 4.1.1.11, 4.1.1.15). Catalysed by aspartate 1-decarboxylase: panD (DWG14_01211); glutamate decarboxylase: gadA (DWG14_01866), gadB (DWG14_03793).
- 5,6-Dihydrouracil <=> 3-Ureidopropionate. 5,6-Dihydrouracil + H2O <=> 3-Ureidopropionate (R02269, EC 3.5.2.2). Catalysed by dihydropyrimidinase: DWG14_01772.
- 3-Ureidopropionate <=> beta-Alanine. 3-Ureidopropionate + H2O <=> beta-Alanine + CO2 + Ammonia (R00905, EC 3.5.1.6). Catalysed by beta-ureidopropionase: DWG14_01773, DWG14_01776; beta-ureidopropionase / N-carbamoyl-L-amino-acid hydrolase: amaB (DWG14_05007).
- 3-Aminopropanal => beta-Alanine. 3-Aminopropanal + NAD+ + H2O <=> beta-Alanine + NADH + H+ (R00904, EC 1.2.1.3). Catalysed by aldehyde dehydrogenase (NAD+): betB_1 (DWG14_00969), aldA (DWG14_03190), yfmT (DWG14_03798), geoB_1 (DWG14_05974), ald_2 (DWG14_06748), alkH (DWG14_07851), geoB_2 (DWG14_08372).
- 4-Aminobutyraldehyde => 4-Aminobutanoate. 4-Aminobutyraldehyde + NAD+ + H2O <=> 4-Aminobutanoate + NADH + H+ (R02549, EC 1.2.1.3). Catalysed by aldehyde dehydrogenase (NAD+): betB_1, aldA, yfmT, geoB_1, ald_2, alkH, geoB_2.
- 1,3-Diaminopropane => 3-Aminopropanal. 1,3-Diaminopropane + Oxygen + H2O <=> 3-Aminopropanal + Ammonia + Hydrogen peroxide (R03139, EC 1.4.3.21). Catalysed by primary-amine oxidase: DWG14_01996.
